Pcarneum (Penicillium-GEMs): superpathway of purine nucleotides de novo biosynthesis II
Organism: Penicillium carneum
21 reactions and 14 genes.
The model file names no subsystems; reactions are grouped by the subsystem or pathway that their identifiers have in BiGG, VMH, KEGG or MetaCyc, so a group may be only a fragment of its pathway.

1. no name ENZRXN66-2185
   H2O + L-glutamine + ATP + N2-formyl-N1-(5-phospho-beta-D-ribosyl)glycinamide -> 2-(formamido)-N1-(5-phospho-beta-D-ribosyl)acetamidine + H+ + ADP + phosphate + L-glutamate  (CCO-CYTOSOL)
   Genes: PcarLCP05634S0004-4g00150

2. no name AIRS-ENZRXN
   2-(formamido)-N1-(5-phospho-beta-D-ribosyl)acetamidine + ATP -> H+ + 5-amino-1-(5-phospho-beta-D-ribosyl)imidazole + ADP + phosphate  (CCO-CYTOSOL)
   Genes: PcarLCP05634S0674-3g09022

3. no name ENZRXNQT-17006
   GDP + ATP -> GTP + ADP  (CCO-CYTOSOL)
   Genes: PcarLCP05634S0282-1g05600

4. no name ENZRXN-14793
   GDP + a reduced NrdH glutaredoxin-like protein -> H2O + dGDP + an oxidized NrdH glutaredoxin-like protein  (CCO-CYTOSOL)
   Genes: PcarLCP05634S1362-1g11688

5. no name ENZRXN3O-4119
   ATP + dGDP -> ADP + dGTP  (CCO-CYTOSOL)
   Genes: PcarLCP05634S0282-1g05600

6. no name ENZRXN0-805
   ATP + H+ + formate -> CO2 + H2O + dATP  (CCO-CYTOSOL)

7. no name ENZRXN0-806
   a reduced NrdH glutaredoxin-like protein + ADP -> an oxidized NrdH glutaredoxin-like protein + H2O + dADP  (CCO-CYTOSOL)
   Genes: PcarLCP05634S1362-1g11688

8. no name ENZRXNQT-7446
   dADP + ATP -> dATP + ADP  (CCO-CYTOSOL)
   Genes: PcarLCP05634S0282-1g05600

9. no name ENZRXN0-803
   N5-carboxyaminoimidazole ribonucleotide -> 5-amino-1-(5-phospho-D-ribosyl)imidazole-4-carboxylate  (CCO-CYTOSOL)
   Genes: PcarLCP05634S0834-1g09862

10. no name ENZRXN-787
   5-amino-1-(5-phospho-D-ribosyl)imidazole-4-carboxylate + L-aspartate + ATP -> H+ + 5'-phosphoribosyl-4-(N-succinocarboxamide)-5-aminoimidazole + ADP + phosphate  (CCO-CYTOSOL)
   Genes: PcarLCP05634S0122-2g03225

11. no name ENZRXN-788
   5'-phosphoribosyl-4-(N-succinocarboxamide)-5-aminoimidazole -> 5-amino-1-(5-phospho-D-ribosyl)imidazole-4-carboxamide + fumarate  (CCO-CYTOSOL)
   Genes: PcarLCP05634S0114-8g03097

12. 5-aminoimidazole-4-carboxamide ribonucleotide transformylase
   5-amino-1-(5-phospho-D-ribosyl)imidazole-4-carboxamide + an N10-formyl-tetrahydrofolate -> a tetrahydrofolate + 5-formamido-1-(5-phospho-D-ribosyl)-imidazole-4-carboxamide  (CCO-CYTOSOL)
   Genes: PcarLCP05634S0013-2g00475

13. no name ENZRXN3O-1467
   5-formamido-1-(5-phospho-D-ribosyl)-imidazole-4-carboxamide -> H2O + IMP  (CCO-CYTOSOL)
   Genes: PcarLCP05634S0013-2g00475

14. no name ADENYLOSUCCINATE-SYNTHASE-ENZRXN
   GTP + L-aspartate + IMP -> GDP + 2 H+ + adenylo-succinate + phosphate  (CCO-CYTOSOL)
   Genes: PcarLCP05634S0061-2g01894

15. no name ENZRXN66-2548
   adenylo-succinate -> AMP + fumarate  (CCO-CYTOSOL)
   Genes: PcarLCP05634S0114-8g03097

16. no name ENZRXN-3183
   NAD+ + IMP + H2O <-> H+ + NADH + XMP  (CCO-CYTOSOL)
   Genes: PcarLCP05634S0278-1g05554 or PcarLCP05634S0317-1g05993

17. no name GMP-SYN-GLUT-ENZRXN
   ATP + H2O + XMP + L-glutamine -> AMP + 2 H+ + diphosphate + GMP + L-glutamate  (CCO-CYTOSOL)
   Genes: PcarLCP05634S0734-1g09357

18. no name ENZRXN3O-103
   GMP + ATP -> ADP + GDP  (CCO-CYTOSOL)
   Genes: PcarLCP05634S0115-5g03111

19. no name PRPPAMIDOTRANS-ENZRXN
   L-glutamine + H2O + 5-phospho-alpha-D-ribose 1-diphosphate -> 5-phospho-beta-D-ribosylamine + diphosphate + L-glutamate  (CCO-CYTOSOL)
   Genes: PcarLCP05634S0382-3g06710

20. no name ENZRXN3O-1656
   glycine + 5-phospho-beta-D-ribosylamine + ATP -> ADP + phosphate + N1-(5-phospho-beta-D-ribosyl)glycinamide + H+  (CCO-CYTOSOL)
   Genes: PcarLCP05634S0674-3g09022

21. no name ENZRXN0-804
   H+ + formate + GTP -> dGTP + H2O + CO2  (CCO-CYTOSOL)